S-adenosyl-L-methionine biosynthesis in Comamonas testosteroni

Class: Amino-acid biosynthesis. Proteins placed by automatic annotation (unreviewed entries).

Sub-pathway: S-adenosyl-L-methionine from L-methionine
Step 1 of 1: methionine adenosyltransferase (EC 2.5.1.6). Genes: metK (NCTC10698_00961, A0A096FQ21), metK (DZC30_18045, A0A373FDN1)
  L-methionine + ATP + H2O = S-adenosyl-L-methionine + phosphate + diphosphate [RHEA:21080]
